Organism: Drosophila melanogaster

Ligands in cell-cell communication lists:
1. Ag5r: listed by FlyPhoneDB2; other; moderate rank; prediction
2. Ag5r2: listed by FlyPhoneDB2; other; moderate rank; prediction
3. BthD (Selenoprotein BthD): listed by FlyPhoneDB2; other; low rank; prediction
4. CG1299: listed by FlyPhoneDB2; other; low rank; prediction
5. CG13282: listed by FlyPhoneDB2; other; low rank; prediction
6. hh (Protein hedgehog): listed by FlyPhoneDB2; other; low rank; prediction
7. obst-E (Protein obstructor-E): listed by FlyPhoneDB2; other; low rank; prediction

Receptor: Ptp99A
Protein name: Tyrosine-protein phosphatase 99A